MapMan bin: Protein modification > targeting peptide maturation > plastid > stromal processing peptidase (SPP)
Species: Helianthus annuus
Database: MapMan bin assignment (PLAZA 5.0)
Identifier: 18.11.3.5
Parent bin: Protein modification > targeting peptide maturation > plastid

Genes assigned to this bin (2):
- HanXRQChr04g0119021
- HanXRQChr15g0481001
